Organism: Marininema halotolerans. Proteins placed by automatic annotation (unreviewed entries).

Sub-pathway: L-tryptophan from chorismate
Step 1 of 5: anthranilate synthase (EC 4.1.3.27). Genes: trpE (SAMN05444972_11244, A0A1I6TZD2)
  chorismate + L-glutamine = anthranilate + pyruvate + L-glutamate + H(+) [RHEA:21732]
Step 2 of 5: anthranilate phosphoribosyltransferase (EC 2.4.2.18). Genes: trpD (SAMN05444972_11245, A0A1I6TZD1)
  N-(5-phospho-beta-D-ribosyl)anthranilate + diphosphate = 5-phospho-alpha-D-ribose 1-diphosphate + anthranilate [RHEA:11768]
Step 3 of 5: phosphoribosylanthranilate isomerase (EC 5.3.1.24). Genes: trpF (SAMN05444972_11247, A0A1I6TZP3)
  N-(5-phospho-beta-D-ribosyl)anthranilate = 1-(2-carboxyphenylamino)-1-deoxy-D-ribulose 5-phosphate [RHEA:21540]
Step 4 of 5: indole-3-glycerol-phosphate synthase (EC 4.1.1.48). Genes: trpC (SAMN05444972_11246, A0A1I6TZD8)
  1-(2-carboxyphenylamino)-1-deoxy-D-ribulose 5-phosphate + H(+) = (1S,2R)-1-C-(indol-3-yl)glycerol 3-phosphate + CO2 + H2O [RHEA:23476]
Step 5 of 5: tryptophan synthase (EC 4.2.1.20). Genes: trpA (SAMN05444972_11249, A0A1I6TZG8), trpB (SAMN05444972_11248, A0A1I6TZQ5)
  (1S,2R)-1-C-(indol-3-yl)glycerol 3-phosphate + L-serine = D-glyceraldehyde 3-phosphate + L-tryptophan + H2O [RHEA:10532]

Pathway: L-tryptophan biosynthesis (amino-acid biosynthesis) in Marininema halotolerans.
